GDP-alpha-D-mannose biosynthesis in Bos taurus

Class: Nucleotide-sugar biosynthesis. Proteins placed by automatic annotation (unreviewed entries).

Sub-pathway: alpha-D-mannose 1-phosphate from D-fructose 6-phosphate
Step 2 of 2: phosphomannomutase (EC 5.4.2.8). Genes: PMM1 (Q0VC17)
  alpha-D-mannose 1-phosphate = D-mannose 6-phosphate [RHEA:11140]

Not placed at a step:
Other members. Genes: PMM1 (G3X6D9)
